Polyunsaturated fatty acid biosynthesis in Cebus imitator

Class: Lipid metabolism. Proteins placed by automatic annotation (unreviewed entries).

Member: very-long-chain 3-oxoacyl-CoA synthase (EC 2.3.1.199). Genes: ELOVL2 (A0A2K5PQB5), ELOVL3 (A0A2K5RDC8)
  a very-long-chain acyl-CoA + malonyl-CoA + H(+) = a very-long-chain 3-oxoacyl-CoA + CO2 + CoA [RHEA:32727]
Member: very-long-chain 3-oxoacyl-CoA synthase (EC 2.3.1.199). Genes: ELOVL5 (A0A2K5SHZ7)
  a very-long-chain acyl-CoA + malonyl-CoA + H(+) = a very-long-chain 3-oxoacyl-CoA + CO2 + CoA [RHEA:32727]
  (5Z,8Z,11Z,14Z)-eicosatetraenoyl-CoA + malonyl-CoA + H(+) = (7Z,10Z,13Z,16Z)-3-oxodocosatetraenoyl-CoA + CO2 + CoA [RHEA:36475]
  (9Z,12Z)-octadecadienoyl-CoA + malonyl-CoA + H(+) = (11Z,14Z)-3-oxoicosa-11,14-dienoyl-CoA + CO2 + CoA [RHEA:36503]
  (9Z)-octadecenoyl-CoA + malonyl-CoA + H(+) = 3-oxo-(11Z)-eicosenoyl-CoA + CO2 + CoA [RHEA:36511]
  (9Z,12Z,15Z)-octadecatrienoyl-CoA + malonyl-CoA + H(+) = (11Z,14Z,17Z)-3-oxoeicosatrienoyl-CoA + CO2 + CoA [RHEA:36523]
  (6Z,9Z,12Z,15Z)-octadecatetraenoyl-CoA + malonyl-CoA + H(+) = 3-oxo-(8Z,11Z,14Z,17Z)-eicosatetraenoyl-CoA + CO2 + CoA [RHEA:35391]
  (6Z,9Z,12Z)-octadecatrienoyl-CoA + malonyl-CoA + H(+) = 3-oxo-(8Z,11Z,14Z)-eicosatrienoyl-CoA + CO2 + CoA [RHEA:35379]
  (9Z)-hexadecenoyl-CoA + malonyl-CoA + H(+) = 3-oxo-(11Z)-octadecenoyl-CoA + CO2 + CoA [RHEA:39675]
  (11Z)-octadecenoyl-CoA + malonyl-CoA + H(+) = 3-oxo-(13Z)-eicosenoyl-CoA + CO2 + CoA [RHEA:39679]
Member: acyl-CoA (8-3)-desaturase (EC 1.14.19.44). Genes: FADS1 (A0A2K5RZ92)
  (8Z,11Z,14Z,17Z)-eicosatetraenoyl-CoA + 2 Fe(II)-[cytochrome b5] + O2 + 2 H(+) = (5Z,8Z,11Z,14Z,17Z)-eicosapentaenoyl-CoA + 2 Fe(III)-[cytochrome b5] + 2 H2O [RHEA:46420]
  (8Z,11Z,14Z)-eicosatrienoyl-CoA + 2 Fe(II)-[cytochrome b5] + O2 + 2 H(+) = (5Z,8Z,11Z,14Z)-eicosatetraenoyl-CoA + 2 Fe(III)-[cytochrome b5] + 2 H2O [RHEA:46424]
  (11E)-octadecenoyl-CoA + 2 Fe(II)-[cytochrome b5] + O2 + 2 H(+) = (5Z,11E)-octadecadienoyl-CoA + 2 Fe(III)-[cytochrome b5] + 2 H2O [RHEA:46060]
Member: acyl-CoA 6-desaturase (EC 1.14.19.3). Genes: FADS2 (A0A2K5PNC7)
  (9Z,12Z,15Z)-octadecatrienoyl-CoA + 2 Fe(II)-[cytochrome b5] + O2 + 2 H(+) = (6Z,9Z,12Z,15Z)-octadecatetraenoyl-CoA + 2 Fe(III)-[cytochrome b5] + 2 H2O [RHEA:47144]
  (9Z,12Z)-octadecadienoyl-CoA + 2 Fe(II)-[cytochrome b5] + O2 + 2 H(+) = (6Z,9Z,12Z)-octadecatrienoyl-CoA + 2 Fe(III)-[cytochrome b5] + 2 H2O [RHEA:47140]
  (11E)-octadecenoyl-CoA + 2 Fe(II)-[cytochrome b5] + O2 + 2 H(+) = (6Z,11E)-octadecadienoyl-CoA + 2 Fe(III)-[cytochrome b5] + 2 H2O [RHEA:46064]
  (9Z,12Z,15Z,18Z,21Z)-tetracosapentaenoyl-CoA + 2 Fe(II)-[cytochrome b5] + O2 + 2 H(+) = (6Z,9Z,12Z,15Z,18Z,21Z)-tetracosahexaenoyl-CoA + 2 Fe(III)-[cytochrome b5] + 2 H2O [RHEA:36999]
  (11Z,14Z,17Z)-eicosatrienoyl-CoA + 2 Fe(II)-[cytochrome b5] + O2 + 2 H(+) = (8Z,11Z,14Z,17Z)-eicosatetraenoyl-CoA + 2 Fe(III)-[cytochrome b5] + 2 H2O [RHEA:39571]
  (11Z,14Z)-eicosadienoyl-CoA + 2 Fe(II)-[cytochrome b5] + O2 + 2 H(+) = (8Z,11Z,14Z)-eicosatrienoyl-CoA + 2 Fe(III)-[cytochrome b5] + 2 H2O [RHEA:39567]
Other members. Genes: FADS3 (A0A2K5SAW6)
